One subsystem of 7962 (GEMsforTrophicLevels), a genome-scale metabolic model of Cyprinus carpio: 228 reactions and 165 genes (part 1 of 2).

1. HMR_1581, EC 1.14.13.17
   cholesterol + H+ + NADPH + O2 -> 7alpha-hydroxycholesterol + H2O + NADP+  (endoplasmic reticulum)
   Genes: LOC109057064
   Evidence: PMID 1591235, 2106520, 7288293

2. HMR_1584, EC 1.1.1.181
   7alpha-hydroxycholesterol + NAD+ -> 7alpha-hydroxycholest-4-en-3-one + H+ + NADH  (endoplasmic reticulum)
   Genes: ENSCCRG00000017958 or ENSCCRG00000018139

3. HMR_1589, EC 1.14.13.95
   7alpha-hydroxycholest-4-en-3-one + H+ + NADPH + O2 -> 7alpha,12alpha-dihydroxycholest-4-en-3-one + H2O + NADP+  (endoplasmic reticulum)
   Genes: ENSCCRG00000034799 or ENSCCRG00000035004 or ENSCCRG00000035233
   Evidence: PMID 1591235, 6806291

4. HMR_1590, EC 1.14.13.95
   7alpha-hydroxycholest-4-en-3-one + H+ + NADH + O2 -> 7alpha,12alpha-dihydroxycholest-4-en-3-one + H2O + NAD+  (endoplasmic reticulum)
   Genes: ENSCCRG00000034799 or ENSCCRG00000035004 or ENSCCRG00000035233

5. Cholest-5-Ene-3Beta, 7Alpha-Diol:NAD+ 3-Oxidoreductase Bile Acid Biosynthesis, EC 1.1.1.181
   25-hydroxycholesterol + NADP+ <-> 7alpha-hydroxycholest-4-en-3-one + H+ + NADPH  (endoplasmic reticulum)
   Genes: ENSCCRG00000017958 or ENSCCRG00000018139
   Evidence: PMID 12679481

6. HMR_1585, EC 1.1.1.181
   7alpha-hydroxycholesterol + NADP+ -> 7alpha-hydroxycholest-4-en-3-one + H+ + NADPH  (endoplasmic reticulum)
   Genes: ENSCCRG00000017958 or ENSCCRG00000018139
   Evidence: PMID 12679481

7. HMR_1598, EC 1.1.1.50
   7alpha,12alpha-dihydroxy-5beta-cholestan-3-one + H+ + NADH -> 5beta-cholestan-3alpha,7alpha,12alpha-triol + NAD+  (cytosol)
   Genes: ENSCCRG00000048209
   Evidence: PMID 1591235, 3459552

8. HMR_1604, EC 1.14.13.15
   5beta-cholestan-3alpha,7alpha,12alpha-triol + H+ + NADPH + O2 -> 5beta-cholestane-3alpha,7alpha,12alpha,26-tetrol + H2O + NADP+  (cytosol)
   Genes: ENSCCRG00000040847 or ENSCCRG00000051725 or ENSCCRG00000052656
   Evidence: PMID 1591235, 271969, 4026854, 7077149

9. HMR_1608, EC 1.14.13.15
   5beta-cholestane-3alpha,7alpha,12alpha,26-tetrol + NAD+ -> 3alpha,7alpha,12alpha-trihydroxy-5beta-cholestan-26-al + H+ + NADH  (cytosol)
   Genes: ENSCCRG00000040847 or ENSCCRG00000051725 or ENSCCRG00000052656
   Evidence: PMID 1591235, 6338006

10. HMR_1611, EC 1.14.13.15
   3alpha,7alpha,12alpha-trihydroxy-5beta-cholestan-26-al + H2O + NAD+ -> 3alpha,7alpha,12alpha-trihydroxy-5beta-cholestanate + 2 H+ + NADH  (cytosol)
   Genes: ENSCCRG00000040847 or ENSCCRG00000051725 or ENSCCRG00000052656
   Evidence: PMID 1591235, 5723340, 5914340

11. Cholate Coenzyme A Ligase, EC 6.2.1.7
   3alpha,7alpha,12alpha-trihydroxy-5beta-cholestanate + ATP + CoA -> 25(R)THCA-CoA + AMP + PPi  (cytosol)
   Genes: ENSCCRG00000006691 or ENSCCRG00000031854 or ENSCCRG00000046591
   Evidence: PMID 10479480, 10749848, 11980911

12. RE2626
   H2O + NADP+ + 3alpha,7alpha,12alpha-trihydroxy-5beta-cholestan-27-al <-> 3alpha,7alpha,12alpha-trihydroxy-5beta-cholestanate + 2 H+ + NADPH  (cytosol)
   Evidence: PMID 9210654, 9660774

13. Aldehyde Dehydrogenase (NAD+), EC 1.2.1.3
   3alpha,7alpha,12alpha-trihydroxy-5beta-cholestanate + 2 H+ + NADH <-> H2O + NAD+ + 3alpha,7alpha,12alpha-trihydroxy-5beta-cholestan-27-al  (cytosol)
   Genes: aldh3a2a or ENSCCRG00000010924 or ENSCCRG00000031196 or ENSCCRG00000032369 or ENSCCRG00000032393
   Evidence: PMID 1591235

14. RE3252
   5beta-cholestane-3alpha,7alpha,12alpha,27,27-pentaol <-> H2O + 3alpha,7alpha,12alpha-trihydroxy-5beta-cholestan-27-al  (cytosol)
   Evidence: PMID 9210654, 9660774

15. HMR_1803, EC 1.14.13.15
   3alpha,7alpha,12alpha-trihydroxy-5beta-cholestan-26-al + H+ + NADH <-> 5beta-cholestane-3alpha,7alpha,12alpha,27-tetraol + NAD+  (cytosol)
   Genes: ENSCCRG00000040847 or ENSCCRG00000051725 or ENSCCRG00000052656
   Evidence: PMID 9660774

16. HMR_1804, EC 1.14.13.-
   5beta-cholestane-3alpha,7alpha,12alpha,27-tetraol + H+ + NADPH + O2 -> 5beta-cholestane-3alpha,7alpha,12alpha,27,27-pentaol + H2O + NADP+  (cytosol)
   Genes: ENSCCRG00000040847 or ENSCCRG00000051725 or ENSCCRG00000052656
   Evidence: PMID 9210654, 9660774

17. RE3251
   5beta-cholestane-3alpha,7alpha,12alpha,26-tetrol + H+ + NADPH + O2 -> 5beta-cholestane-3alpha,7alpha,12alpha,27,27-pentaol + H2O + NADP+  (cytosol)
   Evidence: PMID 9210654, 9660774

18. Quinine 3-Monooxygenase, EC 1.14.13.67
   5beta-cholestan-3alpha,7alpha,12alpha-triol + H+ + NADPH + O2 -> H2O + NADP+ + 5beta-cholestane-3alpha,7alpha,12alpha,25-tetrol  (cytosol)
   Evidence: PMID 10706592, 11454857, 9931427

19. Quinine 3-Monooxygenase, EC 1.14.13.67
   H+ + NADPH + O2 + 5beta-cholestane-3alpha,7alpha,12alpha,25-tetrol -> H2O + NADP+ + 5beta-cholestane-3alpha,7alpha,12alpha,23,25-pentol  (cytosol)
   Evidence: PMID 10706592, 11454857, 9931427

20. Quinine 3-Monooxygenase, EC 1.14.13.67
   H+ + NADPH + O2 + 5beta-cholestane-3alpha,7alpha,12alpha,25-tetrol -> H2O + NADP+ + 5beta-cholestane-3alpha,7alpha,12alpha,24r,25-pentol  (cytosol)
   Evidence: PMID 10706592, 11454857, 9931427

21. Quinine 3-Monooxygenase, EC 1.14.13.67
   H+ + NADPH + O2 + 5beta-cholestane-3alpha,7alpha,12alpha,25-tetrol -> H2O + NADP+ + 5beta-cholestane-3alpha,7alpha,12alpha,25,27-pentol  (cytosol)
   Evidence: PMID 10706592, 11454857, 9931427

22. HMR_1599, EC 1.1.1.50, 1.1.1.213
   7alpha,12alpha-dihydroxy-5beta-cholestan-3-one + H+ + NADPH -> 5beta-cholestan-3alpha,7alpha,12alpha-triol + NADP+  (cytosol)
   Genes: ENSCCRG00000048209
   Evidence: PMID 1591235, 3459552

23. HMR_1605, EC 1.14.13.15
   5beta-cholestan-3alpha,7alpha,12alpha-triol + H+ + NADPH + O2 -> 5beta-cholestane-3alpha,7alpha,12alpha,26-tetrol + H2O + NADP+  (mitochondria)
   Genes: ENSCCRG00000040847 or ENSCCRG00000051725 or ENSCCRG00000052656
   Evidence: PMID 1708392, 2019602, 9660774

24. HMR_1609, EC 1.14.13.15
   5beta-cholestane-3alpha,7alpha,12alpha,26-tetrol + NAD+ -> 3alpha,7alpha,12alpha-trihydroxy-5beta-cholestan-26-al + H+ + NADH  (mitochondria)
   Genes: ENSCCRG00000040847 or ENSCCRG00000051725 or ENSCCRG00000052656

25. HMR_1613, EC 1.14.13.15
   3alpha,7alpha,12alpha-trihydroxy-5beta-cholestan-26-al + NADH + O2 -> 3alpha,7alpha,12alpha-trihydroxy-5beta-cholestanate + H2O + NAD+  (mitochondria)
   Genes: ENSCCRG00000040847 or ENSCCRG00000051725 or ENSCCRG00000052656

26. RE2626M
   3alpha,7alpha,12alpha-trihydroxy-5beta-cholestan-27-al + H2O + NADP+ <-> 3alpha,7alpha,12alpha-trihydroxy-5beta-cholestanate + 2 H+ + NADPH  (mitochondria)
   Genes: ENSCCRG00000040847 or ENSCCRG00000051725 or ENSCCRG00000052656
   Evidence: PMID 9210654, 9660774

27. Aldehyde Dehydrogenase (NAD+), EC 1.2.1.3
   3alpha,7alpha,12alpha-trihydroxy-5beta-cholestanate + 2 H+ + NADH -> 3alpha,7alpha,12alpha-trihydroxy-5beta-cholestan-27-al + H2O + NAD+  (mitochondria)
   Genes: aldh3a2a or ENSCCRG00000010028 or ENSCCRG00000032369 or ENSCCRG00000032393 or ENSCCRG00000051262
   Evidence: PMID 1591235

28. HMR_1806, EC 1.14.13.15
   3alpha,7alpha,12alpha-trihydroxy-5beta-cholestan-27-al + H+ + NADH <-> 5beta-cholestane-3alpha,7alpha,12alpha,27-tetraol + NAD+  (mitochondria)
   Genes: ENSCCRG00000040847 or ENSCCRG00000051725 or ENSCCRG00000052656
   Evidence: PMID 9660774

29. HMR_1802, EC 1.14.13.-
   5beta-cholestan-3alpha,7alpha,12alpha-triol + H+ + NADPH + O2 <-> 5beta-cholestane-3alpha,7alpha,12alpha,27-tetraol + H2O + NADP+  (mitochondria)
   Genes: ENSCCRG00000040847 or ENSCCRG00000051725 or ENSCCRG00000052656
   Evidence: PMID 9660774, 9210654

30. HMR_1805, EC 1.14.13.-
   5beta-cholestane-3alpha,7alpha,12alpha,27-tetraol + H+ + NADPH + O2 -> 5beta-cholestane-3alpha,7alpha,12alpha,27,27-pentaol + H2O + NADP+  (mitochondria)
   Genes: ENSCCRG00000040847 or ENSCCRG00000051725 or ENSCCRG00000052656
   Evidence: PMID 9210654, 9660774

31. Cholestanetriol 26-Monooxygenase, EC 1.14.13.15
   3alpha,7alpha,12alpha-trihydroxy-5beta-cholestan-27-al + H2O <-> 5beta-cholestane-3alpha,7alpha,12alpha,27,27-pentaol  (mitochondria)
   Genes: ENSCCRG00000040847 or ENSCCRG00000051725 or ENSCCRG00000052656
   Evidence: PMID 9210654, 9660774

32. RE2625M, EC 1.14.13.67
   5beta-cholestane-3alpha,7alpha,12alpha,26-tetrol + NAD+ <-> 3alpha,7alpha,12alpha-trihydroxy-5beta-cholestan-27-al + H+ + NADH  (mitochondria)
   Genes: ENSCCRG00000040847 or ENSCCRG00000051725 or ENSCCRG00000052656
   Evidence: PMID 9660774

33. HMR_1614, EC 1.14.13.15
   3alpha,7alpha,12alpha-trihydroxy-5beta-cholestan-26-al + NADPH + O2 -> 3alpha,7alpha,12alpha-trihydroxy-5beta-cholestanate + H2O + NADP+  (mitochondria)
   Genes: ENSCCRG00000040847 or ENSCCRG00000051725 or ENSCCRG00000052656
   Evidence: PMID 1708392, 9660774

34. HMR_1610, EC 1.14.13.15
   5beta-cholestane-3alpha,7alpha,12alpha,26-tetrol + NADP+ -> 3alpha,7alpha,12alpha-trihydroxy-5beta-cholestan-26-al + H+ + NADPH  (mitochondria)
   Genes: ENSCCRG00000040847 or ENSCCRG00000051725 or ENSCCRG00000052656
   Evidence: PMID 1708392, 9660774

35. RE3251
   5beta-cholestane-3alpha,7alpha,12alpha,26-tetrol + H+ + NADPH + O2 -> 5beta-cholestane-3alpha,7alpha,12alpha,27,27-pentaol + H2O + NADP+  (mitochondria)
   Genes: ENSCCRG00000040847 or ENSCCRG00000051725 or ENSCCRG00000052656
   Evidence: PMID 9210654, 9660774

36. HMR_1624, EC 6.2.1.7
   3alpha,7alpha,12alpha-trihydroxy-5beta-cholestanate + ATP + CoA -> 25(R)THCA-CoA + AMP + PPi  (endoplasmic reticulum)
   Genes: ENSCCRG00000006691 or ENSCCRG00000031854 or ENSCCRG00000046591
   Evidence: PMID 10198260, 3183523, 8301225

37. HMR_1625, EC 6.2.1.7
   3alpha,7alpha,12alpha-trihydroxy-5beta-cholestanate + ATP + CoA -> 25(R)THCA-CoA + AMP + PPi  (peroxisome)
   Genes: ENSCCRG00000006691 or ENSCCRG00000031854 or ENSCCRG00000046591

38. Acyl Coenzyme A Oxidase, EC 1.3.3.6, 1.17.99.-
   25(S)THCA-CoA + O2 -> 3alpha,7alpha,12alpha-trihydroxy-5beta-cholest-24-enoyl-CoA + H2O2  (mitochondria)
   Genes: acox1 or ENSCCRG00000043466
   Evidence: PMID 10709654

39. HMR_1638, EC 1.3.3.6, 1.17.99.-
   25(S)THCA-CoA + FADH2 + O2 -> 3alpha,7alpha,12alpha-trihydroxy-5beta-cholest-24-enoyl-CoA + FAD + 2 H2O  (peroxisome)
   Genes: acox1 or ENSCCRG00000043466

40. HMR_1642, EC 4.2.1.107
   3alpha,7alpha,12alpha-trihydroxy-5beta-cholest-24-enoyl-CoA + H2O -> (24R,25R)3alpha,7alpha,12alpha,24-tetrahydroxy-5beta-cholestanoyl-CoA  (peroxisome)
   Genes: ENSCCRG00000044344
   Evidence: PMID 8902629

41. HMR_1646, EC 1.1.1.35, 1.1.1.211
   (24R,25R)3alpha,7alpha,12alpha,24-tetrahydroxy-5beta-cholestanoyl-CoA + NAD+ -> 3alpha,7alpha,12alpha-trihydroxy-5beta-24-oxocholestanoyl-CoA + H+ + NADH  (peroxisome)
   Genes: ENSCCRG00000044344
   Evidence: PMID 11330072

42. HMR_1652, EC 2.3.1.176, 2.3.1.16
   3alpha,7alpha,12alpha-trihydroxy-5beta-24-oxocholestanoyl-CoA + CoA -> choloyl-CoA + propanoyl-CoA  (peroxisome)
   Genes: ENSCCRG00000000435 or scp2b or ENSCCRG00000012479 or ENSCCRG00000022796 or ENSCCRG00000041233 or ENSCCRG00000044344 or ENSCCRG00000050749 or ENSCCRG00000051430
   Evidence: PMID 1121274, 11356164, 6378901

43. HMR_1663, EC 3.1.2.27
   choloyl-CoA + H2O -> cholate + CoA + H+  (peroxisome)
   Genes: ENSCCRG00000030318
   Evidence: PMID 11454857, 10944470, 10817395, 11673457

44. HMR_1639, EC 1.3.3.6, 1.17.99.-
   25(S)THCA-CoA + O2 -> 3alpha,7alpha,12alpha-trihydroxy-5beta-cholest-24-enoyl-CoA + H2O2  (peroxisome)
   Genes: acox1 or ENSCCRG00000043466
   Evidence: PMID 11356170, 8943006

45. Propanoyl Coenzyme A C-Acyltransferase, EC 2.3.1.176, 2.3.1.16
   3alpha,7alpha,12alpha-trihydroxy-5beta-24-oxocholestanoyl-CoA + CoA -> choloyl-CoA + propanoyl-CoA  (mitochondria)
   Genes: ENSCCRG00000000435 or scp2b or ENSCCRG00000012479 or ENSCCRG00000022796 or ENSCCRG00000041233 or ENSCCRG00000044344 or ENSCCRG00000050749 or ENSCCRG00000051430
   Evidence: PMID 1121274, 11356164, 6378901

46. HMR_1662, EC 3.1.2.27
   choloyl-CoA + H2O -> cholate + CoA + H+  (mitochondria)
   Genes: ENSCCRG00000030318
   Evidence: PMID 11454857, 10944470, 10817395, 11673457

47. HMR_3799, EC 3.1.2.2
   H2O + propanoyl-CoA -> CoA + H+ + propanoate  (mitochondria)
   Genes: ENSCCRG00000000203 or ENSCCRG00000000265 or ENSCCRG00000024829 or ENSCCRG00000040945 or ENSCCRG00000046875
   Evidence: PMID 11013297

48. Propionyl Coenzyme A C2-Trimethyltridecanoyltransferase, EC 2.3.1.154
   CoA + O2 + 25(R)DHCA-CoA <-> H2O + propanoyl-CoA + chenodeoxycholoyl-CoA  (mitochondria)
   Genes: ENSCCRG00000000435 or scp2b or ENSCCRG00000041233 or ENSCCRG00000051430
   Evidence: PMID 10706581

49. Palmitoyl Coenzyme A Hydrolase, EC 3.1.2.2
   H2O + chenodeoxycholoyl-CoA <-> CoA + H+ + Chenodeoxycholate  (mitochondria)
   Genes: ENSCCRG00000000203 or ENSCCRG00000000265 or ENSCCRG00000024829 or ENSCCRG00000040945 or ENSCCRG00000046875
   Evidence: PMID 10817395, 10944470, 11454857, 11673457

50. HMR_1659
   ATP [cytosol] + choloyl-CoA [cytosol] + H2O [cytosol] -> ADP [cytosol] + choloyl-CoA [peroxisome] + H+ [cytosol] + Pi [cytosol]
   Genes: ENSCCRG00000002884 or ENSCCRG00000017463 or ENSCCRG00000018107 or ENSCCRG00000025744 or ENSCCRG00000025752 or ENSCCRG00000028011 or ENSCCRG00000030157 or LOC109092736 or ENSCCRG00000033069 or ENSCCRG00000035216 or ENSCCRG00000035334 or LOC109076703 or ENSCCRG00000035634 or ENSCCRG00000038515 or ENSCCRG00000042220 or ENSCCRG00000045759 or LOC109088225 or ENSCCRG00000048155 or ENSCCRG00000048378 or ENSCCRG00000051531
   Evidence: PMID 18619829

51. HMR_1660, EC 3.1.2.27
   choloyl-CoA + H2O -> cholate + CoA + H+  (cytosol)
   Genes: ENSCCRG00000030318
   Evidence: PMID 10884298

52. HMR_1830, EC 1.14.13.17
   cholate + H2O + NADP+ -> 3alpha,12alpha-dihydroxy-5beta-cholanate + H+ + NADPH + O2  (cytosol)
   Genes: LOC109057064
   Evidence: PMID 12393855, 11344576

53. HMR_1832, EC 6.2.1.7
   3alpha,12alpha-dihydroxy-5beta-cholanate + ATP + CoA <-> AMP + deoxycholoyl-CoA + PPi  (cytosol)
   Genes: ENSCCRG00000006691 or ENSCCRG00000031854 or ENSCCRG00000046591
   Evidence: PMID 6639941

54. HMR_10069
   deoxycholoyl-CoA + glycine -> CoA + glycodeoxycholate  (cytosol)

55. Glycodeoxycholate Amidohydrolase, EC 3.5.1.24
   3alpha,12alpha-dihydroxy-5beta-cholanate + glycine + H+ <-> glycodeoxycholate + H2O  (cytosol)

56. Glycodeoxycholic acid sulfotransferase, EC 2.8.2.14
   glycodeoxycholate + PAPS -> H+ + PAP + Glycodeoxycholic acid 3-sulfate  (cytosol)
   Genes: ENSCCRG00000007001 or ENSCCRG00000009943 or ENSCCRG00000020752 or ENSCCRG00000026145 or ENSCCRG00000029753 or ENSCCRG00000030229 or ENSCCRG00000031110 or ENSCCRG00000044737 or ENSCCRG00000050060 or ENSCCRG00000050063 or ENSCCRG00000050065 or ENSCCRG00000051372
   Evidence: PMID 16949895, 19131563, 25210150

57. HMR_1843, EC 2.8.2.14
   PAPS + taurolithocholate <-> H+ + PAP + sulfotaurolithocholate  (cytosol)
   Genes: ENSCCRG00000007001 or ENSCCRG00000009943 or ENSCCRG00000020752 or ENSCCRG00000026145 or ENSCCRG00000029753 or ENSCCRG00000030229 or ENSCCRG00000031110 or ENSCCRG00000044737 or ENSCCRG00000050060 or ENSCCRG00000050063 or ENSCCRG00000050065 or ENSCCRG00000051372

58. 3-dehydro-deoxycholic acid formation, EC 1.14.13.97
   3alpha,12alpha-dihydroxy-5beta-cholanate + H+ + NADPH + O2 -> 2 H2O + NADP+ + 3-dehydro-Deoxycholate  (cytosol)
   Genes: ENSCCRG00000006269 or ENSCCRG00000030874 or ENSCCRG00000044727 or ENSCCRG00000047631
   Evidence: PMID 15708356, 17263554

59. UDP-Glucuronosyltransferase (UGT) cytosolic (deoxycholic acid), EC 2.4.1.17
   3alpha,12alpha-dihydroxy-5beta-cholanate + UDP-glucuronate -> UDP + Deoxycholic acid-24glucuronide, CDA-24G  (cytosol)
   Genes: ENSCCRG00000000676 or ENSCCRG00000007584 or ENSCCRG00000007591 or ENSCCRG00000010451 or ENSCCRG00000011680 or ENSCCRG00000011684 or ENSCCRG00000012994 or ENSCCRG00000013234 or ENSCCRG00000013235 or ENSCCRG00000017452 or ugt5d1 or ENSCCRG00000021381 or ENSCCRG00000021383 or ENSCCRG00000021389 or ENSCCRG00000026369 or ugt5g2 or ENSCCRG00000030319 or ENSCCRG00000030325 or ENSCCRG00000035285 or ENSCCRG00000035287 or ENSCCRG00000035296 or ENSCCRG00000040585 or ENSCCRG00000040702 or ENSCCRG00000042170 or ENSCCRG00000043491 or ENSCCRG00000043666 or ENSCCRG00000052405
   Evidence: PMID 23756265, 21995321

60. UDP-Glucuronosyltransferase (UGT) cytosolic (deoxycholic acid), EC 2.4.1.17
   3alpha,12alpha-dihydroxy-5beta-cholanate + UDP-glucuronate -> UDP + Deoxycholic acid-3glucuronide, CDA-3G  (cytosol)
   Genes: ENSCCRG00000000676 or ENSCCRG00000007584 or ENSCCRG00000007591 or ENSCCRG00000010451 or ENSCCRG00000011680 or ENSCCRG00000011684 or ENSCCRG00000012994 or ENSCCRG00000013234 or ENSCCRG00000013235 or ENSCCRG00000017452 or ugt5d1 or ENSCCRG00000021381 or ENSCCRG00000021383 or ENSCCRG00000021389 or ENSCCRG00000026369 or ugt5g2 or ENSCCRG00000030319 or ENSCCRG00000030325 or ENSCCRG00000035285 or ENSCCRG00000035287 or ENSCCRG00000035296 or ENSCCRG00000040585 or ENSCCRG00000040702 or ENSCCRG00000042170 or ENSCCRG00000043491 or ENSCCRG00000043666 or ENSCCRG00000052405
   Evidence: PMID 23756265, 21995321

61. Deoxycholic acid sulfotransferase, EC 2.8.2.14
   3alpha,12alpha-dihydroxy-5beta-cholanate + PAPS -> H+ + PAP + Deoxycholic acid 3-sulfate  (cytosol)
   Genes: ENSCCRG00000007001 or ENSCCRG00000009943 or ENSCCRG00000020752 or ENSCCRG00000026145 or ENSCCRG00000029753 or ENSCCRG00000030229 or ENSCCRG00000031110 or ENSCCRG00000044737 or ENSCCRG00000050060 or ENSCCRG00000050063 or ENSCCRG00000050065 or ENSCCRG00000051372
   Evidence: PMID 16949895, 19131563, 25210150

62. 3-dehydrocholic acid formation, EC 1.14.13.97
   cholate + H+ + NADPH + O2 -> 2 H2O + NADP+ + 3-Dehydrocholic acid; 3oxo-7alpha,12alpha-Dihydroxy-5beta-cholan-24-oic acid  (cytosol)
   Genes: ENSCCRG00000006269 or ENSCCRG00000030874 or ENSCCRG00000044727 or ENSCCRG00000047631
   Evidence: PMID 15708356, 17263554

63. UDP-Glucuronosyltransferase (UGT) cytosolic (cholic acid), EC 2.4.1.17
   cholate + UDP-glucuronate -> UDP + Cholic acid-24glucuronide, CA-24G  (cytosol)
   Genes: ENSCCRG00000000676 or ENSCCRG00000007584 or ENSCCRG00000007591 or ENSCCRG00000010451 or ENSCCRG00000011680 or ENSCCRG00000011684 or ENSCCRG00000012994 or ENSCCRG00000013234 or ENSCCRG00000013235 or ENSCCRG00000017452 or ugt5d1 or ENSCCRG00000021381 or ENSCCRG00000021383 or ENSCCRG00000021389 or ENSCCRG00000026369 or ugt5g2 or ENSCCRG00000030319 or ENSCCRG00000030325 or ENSCCRG00000035285 or ENSCCRG00000035287 or ENSCCRG00000035296 or ENSCCRG00000040585 or ENSCCRG00000040702 or ENSCCRG00000042170 or ENSCCRG00000043491 or ENSCCRG00000043666
   Evidence: PMID 10529008, 8244999, 21995321, 23756265

64. Cholic acid sulfotransferase, EC 2.8.2.14
   cholate + PAPS -> H+ + PAP + Cholic acid 3-sulfate  (cytosol)
   Genes: ENSCCRG00000007001 or ENSCCRG00000009943 or ENSCCRG00000020752 or ENSCCRG00000026145 or ENSCCRG00000029753 or ENSCCRG00000030229 or ENSCCRG00000031110 or ENSCCRG00000044737 or ENSCCRG00000050060 or ENSCCRG00000050063 or ENSCCRG00000050065 or ENSCCRG00000051372
   Evidence: PMID 16949895, 19131563, 25210150

65. HMR_1676, EC 1.1.1.213, 1.1.1.50
   7alpha-hydroxy-5beta-cholestan-3-one + H+ + NADPH -> 5beta-cholestane-3alpha,7alpha-diol + NADP+  (cytosol)
   Genes: ENSCCRG00000048209
   Evidence: PMID 1554355, 1591235, 3459552

66. Cholestanetriol 26-Monooxygenase, EC 1.14.13.15
   5beta-cholestane-3alpha,7alpha-diol + H+ + NADPH + O2 -> 5beta-cholestane-3alpha,7alpha,26-triol + H2O + NADP+  (cytosol)
   Genes: ENSCCRG00000040847 or ENSCCRG00000051725 or ENSCCRG00000052656
   Evidence: PMID 1708392, 2019602, 9660774

67. HMR_1684, EC 1.1.1.1
   3alpha,7alpha-dihydroxy-5beta-cholestan-26-al + H+ + NADH <-> 5beta-cholestane-3alpha,7alpha,26-triol + NAD+  (cytosol)
   Genes: adhfe1
   Evidence: PMID 5487878, 6338006, 6379302

68. RE1826, EC 1.1.1.1
   5beta-cholestane-3alpha,7alpha-diol + H+ + NADPH + O2 -> H2O + NADP+ + 5beta-cholestane-3alpha,7alpha,27-triol  (cytosol)
   Evidence: PMID 11454857

69. RE1804, EC 1.5.3.11
   NAD+ + 5beta-cholestane-3alpha,7alpha,27-triol <-> 3alpha,7alpha-dihydroxy-5beta-cholestan-26-al + H+ + NADH  (cytosol)
   Evidence: PMID 9660774

70. HMR_1692, EC 1.2.1.3
   3alpha,7alpha-dihydroxy-5beta-cholestan-26-al + H2O + NAD+ <-> 3alpha,7alpha-dihydroxy-5beta-cholestanate + 2 H+ + NADH  (cytosol)
   Genes: aldh3a2a or ENSCCRG00000010028 or ENSCCRG00000010924 or ENSCCRG00000031196 or ENSCCRG00000032369 or ENSCCRG00000032393 or ENSCCRG00000051262
   Evidence: PMID 11182138, 8155713, 9538213

71. HMR_1697, EC 6.2.1.28, 6.2.1.7
   3alpha,7alpha-dihydroxy-5beta-cholestanate + ATP + CoA -> 25(R)DHCA-CoA + AMP + PPi  (cytosol)
   Genes: ENSCCRG00000006691 or ENSCCRG00000031854 or ENSCCRG00000046591
   Evidence: PMID 10479480, 10749848, 11980911

72. Propionyl Coenzyme A C2-Trimethyltridecanoyltransferase, EC 2.3.1.154
   25(R)DHCA-CoA + CoA + O2 -> chenodeoxycholoyl-CoA + H2O + propanoyl-CoA  (cytosol)
   Evidence: PMID 10706581

73. HMR_1718, EC 3.1.2.2
   chenodeoxycholoyl-CoA + H2O -> chenodiol + CoA + H+  (cytosol)
   Genes: ENSCCRG00000000203 or ENSCCRG00000000265 or ENSCCRG00000024829 or ENSCCRG00000040945 or ENSCCRG00000046875
   Evidence: PMID 11673457, 11454857, 10944470, 10817395

74. HMR_1726, EC 6.2.1.7
   AMP + chenodeoxycholoyl-CoA + PPi <-> ATP + chenodiol + CoA  (cytosol)
   Genes: ENSCCRG00000006691 or ENSCCRG00000031854 or ENSCCRG00000046591
   Evidence: PMID 10749848, 10884298, 15026425, 438652, 6173037

75. HMR_1729, EC 2.8.2.14
   chenodiol + PAPS -> H+ + PAP + sulfochenodeoxycholate  (cytosol)
   Genes: ENSCCRG00000007001 or ENSCCRG00000009943 or ENSCCRG00000020752 or ENSCCRG00000026145 or ENSCCRG00000029753 or ENSCCRG00000030229 or ENSCCRG00000031110 or ENSCCRG00000044737 or ENSCCRG00000050060 or ENSCCRG00000050063 or ENSCCRG00000050065 or ENSCCRG00000051372

76. HMR_1730, EC 3.1.6.2
   H2O + sulfochenodeoxycholate -> chenodiol + H+ + sulfate  (cytosol)
   Genes: ENSCCRG00000031726
   Evidence: PMID 1606923, 10049998

77. RE1807, EC 5.3.3.8
   3alpha,7alpha-dihydroxy-5beta-cholestan-26-al + H2O + NADP+ <-> 3alpha,7alpha-dihydroxy-5beta-cholestanate + 2 H+ + NADPH  (cytosol)
   Evidence: PMID 9660774

78. HMR_1678, EC 1.1.1.50
   7alpha-hydroxy-5beta-cholestan-3-one + H+ + NADH -> 5beta-cholestane-3alpha,7alpha-diol + NAD+  (cytosol)
   Genes: ENSCCRG00000048209
   Evidence: PMID 1554355, 1591235, 3459552

79. HMR_1682, EC 1.14.13.15
   5beta-cholestane-3alpha,7alpha-diol + H+ + NADPH + O2 -> 5beta-cholestane-3alpha,7alpha,26-triol + H2O + NADP+  (mitochondria)
   Genes: ENSCCRG00000040847 or ENSCCRG00000051725 or ENSCCRG00000052656
   Evidence: PMID 1708392, 2019602, 9660774

80. Cholestanetriol 26-Monooxygenase, EC 1.14.13.15
   5beta-cholestane-3alpha,7alpha,26-triol + NADP+ -> 3alpha,7alpha-dihydroxy-5beta-cholestan-26-al + H+ + NADPH  (mitochondria)
   Genes: ENSCCRG00000040847 or ENSCCRG00000051725 or ENSCCRG00000052656
   Evidence: PMID 1708392, 9660774

81. HMR_1693, EC 1.14.13.15
   3alpha,7alpha-dihydroxy-5beta-cholestan-26-al + NADPH + O2 -> 3alpha,7alpha-dihydroxy-5beta-cholestanate + H2O + NADP+  (mitochondria)
   Genes: ENSCCRG00000040847 or ENSCCRG00000051725 or ENSCCRG00000052656
   Evidence: PMID 1708392, 9660774

82. RE1807, EC 1.14.13.67
   3alpha,7alpha-dihydroxy-5beta-cholestan-26-al + H2O + NADP+ <-> 3alpha,7alpha-dihydroxy-5beta-cholestanate + 2 H+ + NADPH  (mitochondria)
   Genes: ENSCCRG00000040847 or ENSCCRG00000051725 or ENSCCRG00000052656
   Evidence: PMID 9660774

83. RE1804M, EC 1.5.3.11
   5beta-cholestane-3alpha,7alpha,26-triol + NAD+ <-> 3alpha,7alpha-dihydroxy-5beta-cholestan-26-al + H+ + NADH  (mitochondria)
   Genes: ENSCCRG00000040847 or ENSCCRG00000051725 or ENSCCRG00000052656
   Evidence: PMID 9660774

84. 5-Beta-Cytochrome P450, Family 27, Subfamily A, Polypeptide 1, EC 1.14.13.15
   5beta-cholestane-3alpha,7alpha,26-triol + H+ + NADPH + O2 -> 3alpha,7alpha-dihydroxy-5beta-cholestan-26-al + 2 H2O + NADP+  (mitochondria)
   Genes: ENSCCRG00000040847 or ENSCCRG00000051725 or ENSCCRG00000052656

85. HMR_1687, EC 1.14.15.15
   5beta-cholestane-3alpha,7alpha-diol + H+ + NADPH + O2 -> 5beta-cholestane-3alpha,7alpha,27-triol + H2O + NADP+  (mitochondria)
   Genes: ENSCCRG00000040847 or ENSCCRG00000051725 or ENSCCRG00000052656
   Evidence: PMID 11454857

86. HMR_1689, EC 1.14.15.15
   5beta-cholestane-3alpha,7alpha,27-triol + NAD+ -> 3alpha,7alpha-dihydroxy-5beta-cholestan-27-al + H+ + NADH  (mitochondria)
   Genes: ENSCCRG00000040847 or ENSCCRG00000051725 or ENSCCRG00000052656
   Evidence: PMID 9660774

87. HMR_1691, EC 1.14.13.15
   3alpha,7alpha-dihydroxy-5beta-cholestan-27-al + H2O + NADP+ -> 3alpha,7alpha-dihydroxy-5beta-cholestanate + 2 H+ + NADPH  (mitochondria)
   Genes: ENSCCRG00000040847 or ENSCCRG00000051725 or ENSCCRG00000052656
   Evidence: PMID 9660774

88. HMR_1699, EC 6.2.1.28, 6.2.1.7
   3alpha,7alpha-dihydroxy-5beta-cholestanate + ATP + CoA -> 25(R)DHCA-CoA + AMP + PPi  (endoplasmic reticulum)
   Genes: ENSCCRG00000006691 or ENSCCRG00000031854 or ENSCCRG00000046591
   Evidence: PMID 10198260, 12543708, 3183523

89. HMR_1700, EC 6.2.1.28, 6.2.1.7
   3alpha,7alpha-dihydroxy-5beta-cholestanate + ATP + CoA -> 25(R)DHCA-CoA + AMP + PPi  (peroxisome)
   Genes: ENSCCRG00000006691 or ENSCCRG00000031854 or ENSCCRG00000046591
   Evidence: PMID 10198260, 12543708, 3183523

90. Propionyl Coenzyme A C2-Trimethyltridecanoyltransferase, EC 2.3.1.154
   25(R)DHCA-CoA + CoA + O2 -> chenodeoxycholoyl-CoA + H2O + propanoyl-CoA  (peroxisome)
   Genes: ENSCCRG00000000435 or scp2b or ENSCCRG00000041233 or ENSCCRG00000051430
   Evidence: PMID 10706581

91. HMR_1716, EC 3.1.2.2
   chenodeoxycholoyl-CoA + H2O -> chenodiol + CoA + H+  (peroxisome)
   Genes: ENSCCRG00000000203 or ENSCCRG00000000265 or ENSCCRG00000024829 or ENSCCRG00000040945 or ENSCCRG00000046875
   Evidence: PMID 11673457, 11454857, 10944470, 10817395

92. 3Alpha, 7Alpha, 12Alpha-Trihydroxy-5Beta-Cholest-24-Enoyl Coenzyme A Hydratase, EC 4.2.1.107
   3alpha,7alpha-dihydroxy-5beta-cholest-24-enoyl-CoA + H2O -> (24R,25R)3alpha,7alpha,24-trihydroxy-5beta-cholestanoyl-CoA  (peroxisome)
   Genes: ENSCCRG00000044344
   Evidence: PMID 8902629

93. HMR_1708, EC 4.2.1.107
   (24R,25R)3alpha,7alpha,24-trihydroxy-5beta-cholestanoyl-CoA + NAD+ -> 3alpha,7alpha-dihydroxy-24-oxo-5beta-cholestanoyl coa + H+ + NADH  (peroxisome)
   Genes: ENSCCRG00000044344
   Evidence: PMID 8902629

94. HMR_1710, EC 2.3.1.176, 2.3.1.154
   3alpha,7alpha-dihydroxy-24-oxo-5beta-cholestanoyl coa + CoA -> chenodeoxycholoyl-CoA + propanoyl-CoA  (peroxisome)
   Genes: ENSCCRG00000000435 or scp2b or ENSCCRG00000012479 or ENSCCRG00000022796 or ENSCCRG00000041233 or ENSCCRG00000044344 or ENSCCRG00000050749 or ENSCCRG00000051430
   Evidence: PMID 1703300, 10706581

95. HMR_1727, EC 6.2.1.7
   AMP + chenodeoxycholoyl-CoA + PPi <-> ATP + chenodiol + CoA  (endoplasmic reticulum)
   Genes: ENSCCRG00000006691 or ENSCCRG00000031854 or ENSCCRG00000046591
   Evidence: PMID 10749848, 10884298, 15026425, 438652, 6173037

96. Cholesterol 24-Hydroxylase, EC 1.14.13.98
   cholesterol + H+ + NADPH + O2 -> 24-hydroxycholesterol + H2O + NADP+  (cytosol)
   Genes: LOC109113289
   Evidence: PMID 14640697, 10377398

97. 24-Hydroxycholesterol 7Alpha-Hydroxylase, EC 1.14.13.99
   24-hydroxycholesterol + H+ + NADPH + O2 -> cholest-5-ene-3beta,7alpha,24(S)-triol + H2O + NADP+  (cytosol)
   Genes: ENSCCRG00000041800 or ENSCCRG00000042059
   Evidence: PMID 10748047

98. Cholest-5-Ene-3Beta, 7Alpha-Diol 3Beta-Dehydrogenase, EC 1.1.1.181
   cholest-5-ene-3beta,7alpha,24(S)-triol + NAD+ -> 4-cholesten-7alpha,24(S)-diol-3-one + H+ + NADH  (cytosol)
   Genes: ENSCCRG00000017958 or ENSCCRG00000018139
   Evidence: PMID 12679481, 11067870

99. 7Alpha-Hydroxycholest-4-En-3-One 12Alpha-Hydroxylase, EC 1.14.13.95
   4-cholesten-7alpha,24(S)-diol-3-one + H+ + NADPH + O2 -> 4-cholesten-7alpha,12alpha,24(S)-triol-3-one + H2O + NADP+  (cytosol)
   Genes: ENSCCRG00000034799 or ENSCCRG00000035004 or ENSCCRG00000035233
   Evidence: PMID 10051404

100. 3Alpha-Hydroxysteroid 3-Dehydrogenase (Si-Specific), EC 1.1.1.50
   5beta-cholestan-7alpha,12alpha,24(S)-triol-3-one + H+ + NADPH -> 5beta-cholestan-3alpha,7alpha,12alpha,24(S)-tetrol + NADP+  (cytosol)
   Genes: ENSCCRG00000048209
   Evidence: PMID 11158055

101. 3Alpha-Hydroxysteroid 3-Dehydrogenase (Si-Specific), EC 1.1.1.50
   5beta-cholestan-7alpha,24(S)-diol-3-one + H+ + NADPH -> 5beta-cholestan-3alpha,7alpha,24(S)-triol + NADP+  (cytosol)
   Genes: ENSCCRG00000048209
   Evidence: PMID 11158055

102. Cholestanetriol 26-Monooxygenase, EC 1.14.13.15
   5beta-cholestan-3alpha,7alpha,12alpha,24(S)-tetrol + H+ + NADPH + O2 -> 5beta-cholestan-3alpha,7alpha,12alpha,24(S),27-pentol + H2O + NADP+  (mitochondria)
   Genes: ENSCCRG00000040847 or ENSCCRG00000051725 or ENSCCRG00000052656
   Evidence: PMID 1708392, 2019602, 9660774

103. Cholestanetriol 26-Monooxygenase, EC 1.14.13.15
   5beta-cholestan-3alpha,7alpha,12alpha,24(S),27-pentol + H+ + NADPH + O2 -> 3alpha,7alpha,12alpha,24(S)-tetrahydroxy-5beta-cholestan-27-al + 2 H2O + NADP+  (mitochondria)
   Genes: ENSCCRG00000040847 or ENSCCRG00000051725 or ENSCCRG00000052656
   Evidence: PMID 1708392, 9660774

104. Cholestanetriol 26-Monooxygenase, EC 1.14.13.15
   3alpha,7alpha,12alpha,24(S)-tetrahydroxy-5beta-cholestan-27-al + NADPH + O2 -> H2O + NADP+ + tetraHCA  (mitochondria)
   Genes: ENSCCRG00000040847 or ENSCCRG00000051725 or ENSCCRG00000052656
   Evidence: PMID 1708392, 9660774

105. Cholestanetriol 26-Monooxygenase, EC 1.14.13.15
   5beta-cholestan-3alpha,7alpha,24(S)-triol + H+ + NADPH + O2 -> 5beta-cholestan-3alpha,7alpha,24(S),27-tetrol + H2O + NADP+  (mitochondria)
   Genes: ENSCCRG00000040847 or ENSCCRG00000051725 or ENSCCRG00000052656
   Evidence: PMID 1708392, 2019602, 9660774

106. Cholestanetriol 26-Monooxygenase, EC 1.14.13.15
   5beta-cholestan-3alpha,7alpha,24(S),27-tetrol + H+ + NADPH + O2 -> 3alpha,7alpha,24(S)-trihydroxy-5beta-cholestan-27-al + 2 H2O + NADP+  (mitochondria)
   Genes: ENSCCRG00000040847 or ENSCCRG00000051725 or ENSCCRG00000052656
   Evidence: PMID 1708392, 9660774

107. Cholestanetriol 26-Monooxygenase, EC 1.14.13.15
   3alpha,7alpha,24(S)-trihydroxy-5beta-cholestan-27-al + NADPH + O2 -> 3,7,24THCA + H2O + NADP+  (mitochondria)
   Genes: ENSCCRG00000040847 or ENSCCRG00000051725 or ENSCCRG00000052656
   Evidence: PMID 1708392, 9660774

108. Cholate Coenzyme A Ligase, EC 6.2.1.7
   ATP + CoA + tetraHCA -> 25(R)TetraHCA-CoA + AMP + PPi  (cytosol)
   Genes: ENSCCRG00000006691 or ENSCCRG00000031854 or ENSCCRG00000046591
   Evidence: PMID 10479480, 10749848, 11980911

109. Cholate Coenzyme A Ligase, EC 6.2.1.7
   3,7,24THCA + ATP + CoA -> 3,7,24THCA-CoA + AMP + PPi  (cytosol)
   Genes: ENSCCRG00000006691 or ENSCCRG00000031854 or ENSCCRG00000046591
   Evidence: PMID 10479480, 10749848, 11980911

110. Cholestanetriol 26-Monooxygenase, EC 1.14.13.15
   cholesterol + H+ + NADPH + O2 -> 27-hydroxycholesterol + H2O + NADP+  (mitochondria)
   Genes: ENSCCRG00000040847 or ENSCCRG00000051725 or ENSCCRG00000052656
   Evidence: PMID 1708392

111. 25/26-Hydroxycholesterol 7Alpha-Hydroxylase, EC 1.14.13.100
   27-hydroxycholesterol + H+ + NADPH + O2 -> cholest-5-ene-3beta,7alpha,27-triol + H2O + NADP+  (cytosol)
   Genes: ENSCCRG00000020458 or ENSCCRG00000021738 or ENSCCRG00000046895
   Evidence: PMID 10588945

112. Cholest-5-Ene-3Beta, 7Alpha-Diol 3Beta-Dehydrogenase, EC 1.1.1.181
   cholest-5-ene-3beta,7alpha,27-triol + NAD+ -> 4-cholesten-7alpha,27-diol-3-one + H+ + NADH  (cytosol)
   Genes: ENSCCRG00000017958 or ENSCCRG00000018139
   Evidence: PMID 12679481, 11067870

113. 7Alpha-Hydroxycholest-4-En-3-One 12Alpha-Hydroxylase, EC 1.14.13.95
   4-cholesten-7alpha,27-diol-3-one + H+ + NADPH + O2 -> 4-cholesten-7alpha,12alpha,27-triol-3-one + H2O + NADP+  (cytosol)
   Genes: ENSCCRG00000034799 or ENSCCRG00000035004 or ENSCCRG00000035233
   Evidence: PMID 10051404

114. RE2632, EC 2.1.1.13
   cholest-5-ene-3beta,7alpha,27-triol + H+ + 2 NADPH + 2 O2 -> 3 H2O + 2 NADP+ + 3beta,7alpha-dihydroxy-5-cholestenoate  (cytosol)
   Evidence: PMID 9660774

115. RE1829
   NADP+ + 3beta,7alpha-dihydroxy-5-cholestenoate <-> H+ + NADPH + 7alpha-hydroxy-3-oxo-4-cholestenoic acid  (cytosol)
   Evidence: PMID 9660774

116. 3Alpha-Hydroxysteroid 3-Dehydrogenase (Si-Specific), EC 1.1.1.50
   5beta-cholestan-7alpha,12alpha,27-triol-3-one + H+ + NADPH -> 5beta-cholestane-3alpha,7alpha,12alpha,26-tetrol + NADP+  (cytosol)
   Genes: ENSCCRG00000048209
   Evidence: PMID 11158055

117. 3Alpha-Hydroxysteroid 3-Dehydrogenase (Si-Specific), EC 1.1.1.50
   5beta-cholestan-7alpha,27-diol-3-one + H+ + NADPH -> 5beta-cholestane-3alpha,7alpha,26-triol + NADP+  (cytosol)
   Genes: ENSCCRG00000048209
   Evidence: PMID 11158055

118. HMR_1776, EC 1.14.99.38
   cholesterol + H+ + NADPH + O2 -> 25-hydroxycholesterol + H2O + NADP+  (endoplasmic reticulum)
   Genes: ENSCCRG00000017332 or ENSCCRG00000017406
   Evidence: PMID 9852097

119. HMR_1777, EC 1.14.13.100
   25-hydroxycholesterol + H+ + NADPH + O2 -> cholest-5-ene-3beta,7alpha,25-triol + H2O + NADP+  (endoplasmic reticulum)
   Genes: ENSCCRG00000020458 or ENSCCRG00000021738 or ENSCCRG00000046895
   Evidence: PMID 10588945

120. HMR_1778
   7alpha,25-dihydroxy-4-cholesten-3-one + H+ + NADH <-> cholest-5-ene-3beta,7alpha,25-triol + NAD+  (endoplasmic reticulum)
   Genes: ENSCCRG00000017958 or ENSCCRG00000018139

121. Cholesterol 25-Hydroxylase, EC 1.14.99.38
   cholesterol + H+ + NADPH + O2 -> 20-hydroxycholesterol + H2O + NADP+  (endoplasmic reticulum)
   Genes: ENSCCRG00000017332 or ENSCCRG00000017406
   Evidence: PMID 9852097

122. 3Beta-Hydroxy-Delta5-Steroid Dehydrogenase, EC 1.1.1.145, 5.3.3.1
   20-hydroxycholesterol + NAD+ -> 7alpha-hydroxycholest-4-en-3-one + H+ + NADH  (endoplasmic reticulum)
   Genes: ENSCCRG00000006662 or LOC109110678
   Evidence: PMID 11067870, 11454857, 10599696, 1401999

123. HMR_1784, EC 1.14.99.38
   cholesterol + H+ + NADPH + O2 -> 26-hydroxycholesterol + H2O + NADP+  (mitochondria)
   Genes: ENSCCRG00000017332 or ENSCCRG00000017406
   Evidence: PMID 9852097

124. HMR_1790, EC 1.14.13.15
   26-hydroxycholesterol + NADP+ <-> 3beta-hydroxy-5-cholestenal + H+ + NADPH  (mitochondria)
   Genes: ENSCCRG00000040847 or ENSCCRG00000051725 or ENSCCRG00000052656
   Evidence: PMID 9660774

125. HMR_1792, EC 1.14.13.15
   3beta-hydroxy-5-cholestenal + H2O + NADP+ <-> 3beta-hydroxy-5-cholestene-27-oate + 2 H+ + NADPH  (mitochondria)
   Genes: ENSCCRG00000040847 or ENSCCRG00000051725 or ENSCCRG00000052656
   Evidence: PMID 9660774

126. HMR_1794, EC 1.14.13.15
   3beta-hydroxy-5-cholestene-27-oate + H+ + NADPH + O2 -> 3beta,7alpha-dihydroxy-5-cholestenoate + H2O + NADP+  (mitochondria)
   Genes: ENSCCRG00000040847 or ENSCCRG00000051725 or ENSCCRG00000052656
   Evidence: PMID 9660774

127. HMR_1796, EC 1.14.13.15
   3beta,7alpha-dihydroxy-5-cholestenoate + NADP+ -> 7alpha-hydroxy-3-oxo-4-cholestenoic acid + H+ + NADPH  (mitochondria)
   Genes: ENSCCRG00000040847 or ENSCCRG00000051725 or ENSCCRG00000052656
   Evidence: PMID 9660774

128. HMR_1798, EC 1.14.13.-
   26-hydroxycholesterol + H+ + NADPH + O2 -> cholest-5-ene-3beta,7alpha,27-triol + H2O + NADP+  (mitochondria)
   Genes: ENSCCRG00000040847 or ENSCCRG00000051725 or ENSCCRG00000052656
   Evidence: PMID 11181760, 11067870, 11454857

Subsystem: Bile acid biosynthesis